Cholesterol biosynthesis in Dryoscopus gambensis

Class: Steroid biosynthesis. Proteins placed by automatic annotation (unreviewed entries).

Member: Delta(14)-sterol reductase (EC 1.3.1.70). Genes: Lbr (DRYGAM_R02422, A0A851DVZ4)
  4,4-dimethyl-5alpha-cholesta-8,24-dien-3beta-ol + NADP(+) = 4,4-dimethyl-5alpha-cholesta-8,14,24-trien-3beta-ol + NADPH + H(+) [RHEA:18561]
  4,4-dimethyl-8,14-cholestadien-3beta-ol + NADPH + H(+) = 4,4-dimethyl-5alpha-cholest-8-en-3beta-ol + NADP(+) [RHEA:46812]
  5alpha-cholest-8,14-dien-3beta-ol + NADPH + H(+) = 5alpha-cholest-8-en-3beta-ol + NADP(+) [RHEA:46456]
Member: 7-dehydrocholesterol reductase (EC 1.3.1.21). Genes: Dhcr7 (DRYGAM_R02569, A0A851DWL1)
  cholesterol + NADP(+) = 7-dehydrocholesterol + NADPH + H(+) [RHEA:23984]
  7-dehydrodesmosterol + NADPH + H(+) = desmosterol + NADP(+) [RHEA:46740]
